Organism: Homo sapiens

Predicted complexes listed under this subunit:
[this subunit], DACT3 [hu.MAP3]
[this subunit], TRAT1, DACT3 [hu.MAP3]
[this subunit], SESTD1, DACT3 [hu.MAP3]

Subunit: GALE